Pathway: Pyrimidine metabolism - Dickeya chrysanthemi
KEGG pathway dze00240
Organism: Dickeya chrysanthemi (Prokaryotes > Bacteria > Enterobacteria > Dickeya)
Genes are placed on KEGG's reference pathway by orthology. The organism may not use every step.
Only part of this genome's gene assignments is listed here.
Class: Metabolism > Nucleotide metabolism

[Pyrimidine deoxyribonucleotide biosynthesis, UDP => dTTP (module M00938, complete in this genome)]
1. UDP => dUDP. dUDP + Thioredoxin disulfide + H2O <=> Thioredoxin + UDP (R02018, EC 1.17.4.1). Catalysed by ribonucleoside-diphosphate reductase alpha chain: Dd1591_1012, Dd1591_3021; ribonucleoside-diphosphate reductase beta chain: Dd1591_1011, Dd1591_3022.
2. dUDP <=> dUTP. ATP + dUDP <=> ADP + dUTP (R02331, EC 2.7.4.6). Catalysed by nucleoside-diphosphate kinase: Dd1591_1114.
3. dUTP => dUMP. dUTP + H2O <=> dUMP + Diphosphate (R02100, EC 3.6.1.23). Catalysed by dUTP diphosphatase: Dd1591_3962.
4. dUMP => dTMP. dUMP + 5,10-Methylenetetrahydrofolate <=> Dihydrofolate + dTMP (R02101, EC 2.1.1.45). Catalysed by thymidylate synthase: Dd1591_3195.
5. dTMP => dTDP. ATP + dTMP <=> ADP + dTDP (R02094, EC 2.7.4.9). Catalysed by dTMP kinase: Dd1591_1628.
6. dTDP <=> dTTP. ATP + dTDP <=> ADP + dTTP (R02093, EC 2.7.4.6). Catalysed by nucleoside-diphosphate kinase: Dd1591_1114.

[Deoxyribonucleotide biosynthesis, ADP/GDP/CDP/UDP => dATP/dGTP/dCTP/dUTP (module M00053, complete in this genome)]
1. ADP => dADP. dADP + Thioredoxin disulfide + H2O <=> Thioredoxin + ADP (R02017, EC 1.17.4.1). Catalysed by ribonucleoside-diphosphate reductase alpha chain: Dd1591_1012, Dd1591_3021; ribonucleoside-diphosphate reductase beta chain: Dd1591_1011, Dd1591_3022.
2. dADP => dATP. ATP + dADP <=> ADP + dATP (R01137, EC 2.7.4.6). Catalysed by nucleoside-diphosphate kinase: Dd1591_1114.
3. New starting compound: GDP => dGDP. dGDP + Thioredoxin disulfide + H2O <=> GDP + Thioredoxin (R02019, EC 1.17.4.1). Catalysed by ribonucleoside-diphosphate reductase alpha chain: Dd1591_1012, Dd1591_3021; ribonucleoside-diphosphate reductase beta chain: Dd1591_1011, Dd1591_3022.
4. dGDP => dGTP. ATP + dGDP <=> ADP + dGTP (R01857, EC 2.7.4.6). Catalysed by nucleoside-diphosphate kinase: Dd1591_1114.
5. New starting compound: CDP => dCDP. dCDP + Thioredoxin disulfide + H2O <=> Thioredoxin + CDP (R02024, EC 1.17.4.1). Catalysed by ribonucleoside-diphosphate reductase alpha chain: Dd1591_1012, Dd1591_3021; ribonucleoside-diphosphate reductase beta chain: Dd1591_1011, Dd1591_3022.
6. dCDP <=> dCTP. ATP + dCDP <=> ADP + dCTP (R02326, EC 2.7.4.6). Catalysed by nucleoside-diphosphate kinase: Dd1591_1114.
7. New starting compound: UDP => dUDP. Reaction R02018 (Dd1591_1012, Dd1591_3021, Dd1591_1011, Dd1591_3022), as in step 1 of module M00938.
8. dUDP <=> dUTP. Reaction R02331 (Dd1591_1114), as in step 2 of module M00938.

[Pyrimidine ribonucleotide biosynthesis, UMP => UDP/UTP,CDP/CTP (module M00052, partly present)]
1. UMP <=> UDP. ATP + UMP <=> ADP + UDP (R00158, EC 2.7.4.22). Catalysed by uridylate kinase: Dd1591_3163.
2. UDP <=> UTP. ATP + UDP <=> ADP + UTP (R00156, EC 2.7.4.6). Catalysed by nucleoside-diphosphate kinase: Dd1591_1114.
3. UTP => CTP. Reaction R00571 or R00573.
4. CTP <=> CDP. ATP + CDP <=> ADP + CTP (R00570, EC 2.7.4.6). Catalysed by nucleoside-diphosphate kinase: Dd1591_1114.

[Further reactions]
  3-Oxopropanoate => 3-Hydroxypropanoate. 3-Hydroxypropanoate + NADP+ <=> 3-Oxopropanoate + NADPH + H+ (R09289, EC 1.1.1.-). Catalysed by 3-hydroxy acid dehydrogenase / malonic semialdehyde reductase: Dd1591_2130.
  dUMP => dUDP. ATP + dUMP <=> ADP + dUDP (R02098, EC 2.7.4.9). Catalysed by dTMP kinase: Dd1591_1628.
  Deoxyuridine => dUMP. ATP + Deoxyuridine <=> ADP + dUMP (R02099, EC 2.7.1.21). Catalysed by thymidine kinase: Dd1591_2198.
  Deoxyuridine <=> Uracil. Deoxyuridine + Orthophosphate <=> Uracil + 2-Deoxy-D-ribose 1-phosphate (R02484, EC 2.4.2.4). Catalysed by thymidine phosphorylase: Dd1591_3451.
  Thymidine => dTMP. ATP + Thymidine <=> ADP + dTMP (R01567, EC 2.7.1.21). Catalysed by thymidine kinase: Dd1591_2198.
  Thymidine <=> Thymine + 2-Deoxy-D-ribose 1-phosphate. Thymidine + Orthophosphate <=> Thymine + 2-Deoxy-D-ribose 1-phosphate (R01570, EC 2.4.2.4). Catalysed by thymidine phosphorylase: Dd1591_3451.
  2'-Deoxy-5-hydroxymethylcytidine-5'-diphosphate => 2'-Deoxy-5-hydroxymethylcytidine-5'-triphosphate. 2'-Deoxy-5-hydroxymethylcytidine-5'-diphosphate + ATP <=> 2'-Deoxy-5-hydroxymethylcytidine-5'-triphosphate + ADP (R00139, EC 2.7.4.6). Catalysed by nucleoside-diphosphate kinase: Dd1591_1114.

[Modules complete in this genome]
  Deoxyribonucleotide biosynthesis, ADP/GDP/CDP/UDP => dATP/dGTP/dCTP/dUTP (M00053)
  Pyrimidine deoxyribonucleotide biosynthesis, UDP => dTTP (M00938)
